Pyridoxal phosphate biosynthesis in Ketogulonicigenium vulgare Y25

Genome GCF_000164885.1 (Alphaproteobacteria); 5 of 8 orthologous groups present.

- PdxB, 4-phosphoerythronate dehydrogenase (COG1052; EC 1.1.1.290): EIO_RS04120 (WP_013383641.1, 317 aa), EIO_RS09270 (WP_013384661.1, 315 aa), EIO_RS14140 (WP_013385586.1, 310 aa), EIO_RS16155 (WP_014538178.1, 306 aa)
  4-phospho-D-erythronate + NAD(+) = (R)-3-hydroxy-2-oxo-4-phosphooxybutanoate + NADH + H(+)
- dxs, Deoxyxylulose-5-phosphate synthase (COG1154; EC 2.2.1.7): EIO_RS01535 (WP_013383141.1, 644 aa)
  D-glyceraldehyde 3-phosphate + pyruvate + H(+) = 1-deoxy-D-xylulose 5-phosphate + CO2
- pdxA, 4-hydroxy-L-threonine phosphate dehydrogenase PdxA (COG1995; EC 1.1.1.262): EIO_RS08230 (WP_013384456.1, 319 aa)
  4-(phosphooxy)-L-threonine + NAD(+) = 3-amino-2-oxopropyl phosphate + CO2 + NADH
- pdxJ, Pyridoxine 5'-phosphate synthase PdxJ (COG0854; EC 2.6.99.2): EIO_RS02960 (WP_013383418.1, 247 aa)
  3-amino-2-oxopropyl phosphate + 1-deoxy-D-xylulose 5-phosphate = pyridoxine 5'-phosphate + phosphate + 2 H2O + H(+)
- pdxH, Pyridoxine/pyridoxamine 5'-phosphate oxidase (COG0259; EC 1.4.3.5): EIO_RS05420 (WP_013383909.1, 201 aa)
  (1) pyridoxamine 5'-phosphate + O2 + H2O = pyridoxal 5'-phosphate + H2O2 + NH4(+). (2) pyridoxine 5'-phosphate + O2 = pyridoxal 5'-phosphate + H2O2
Not found in this genome: pdxK (COG2240), SNZ1 (COG0214), SNZ2 (COG0311)
